A KEGG organism pathway
Organism: Hymenobacter nivis (Prokaryotes > Bacteria > Bacteroidota > Hymenobacter)
Genes are placed on KEGG's reference pathway by orthology. The organism may not use every step.
Only part of this genome's gene assignments is listed here.

[Reaction sequence 1]
1. L-Serine <=> O-Acetyl-L-serine. L-Serine + Acetyl-CoA <=> O-Acetyl-L-serine + CoA (R00586, EC 2.3.1.30). Catalysed by serine O-acetyltransferase: DDQ68_20175.
2. O-Acetyl-L-serine + Hydrogen sulfide => L-Cysteine. O-Acetyl-L-serine + Hydrogen sulfide <=> L-Cysteine + Acetate (R00897, EC 2.5.1.47). Catalysed by cysteine synthase: cysK (DDQ68_20180).

[Reaction sequence 2 (genes listed for only part of it)]
1. L-Methionine => S-Adenosyl-L-methionine. Reaction R00177.
2. S-Adenosyl-L-methionine => S-Adenosyl-L-homocysteine. S-Adenosyl-L-methionine + DNA cytosine <=> S-Adenosyl-L-homocysteine + 5-Methylcytosine in DNA (R04858, EC 2.1.1.37). Catalysed by DNA (cytosine-5)-methyltransferase 1: DDQ68_04455, DDQ68_04465.
3. S-Adenosyl-L-homocysteine => L-Homocysteine. S-Adenosyl-L-homocysteine + H2O <=> Adenosine + L-Homocysteine (R00192, EC 3.13.2.1). Catalysed by adenosylhomocysteinase: DDQ68_12995.
4. L-Serine + L-Homocysteine => L-Cystathionine. Reaction R01290.

[Further reactions]
  L-Aspartate => 4-Phospho-L-aspartate. ATP + L-Aspartate <=> ADP + 4-Phospho-L-aspartate (R00480, EC 2.7.2.4). Catalysed by aspartate kinase: DDQ68_21130.
  L-Homoserine <=> O-Succinyl-L-homoserine. Succinyl-CoA + L-Homoserine <=> CoA + O-Succinyl-L-homoserine (R01777, EC 2.3.1.46). Catalysed by homoserine O-acetyltransferase/O-succinyltransferase: metX (DDQ68_13475).
  L-Homoserine => O-Phospho-L-homoserine. ATP + L-Homoserine <=> ADP + O-Phospho-L-homoserine (R01771, EC 2.7.1.39). Catalysed by homoserine kinase: DDQ68_15785.
  L-Cystathionine <=> L-Cysteine. L-Cystathionine + H2O <=> L-Cysteine + Ammonia + 2-Oxobutanoate (R01001, EC 4.4.1.1). Catalysed by cystathionine gamma-lyase: DDQ68_11665.
  L-Homoserine => O-Acetyl-L-homoserine. Acetyl-CoA + L-Homoserine <=> CoA + O-Acetyl-L-homoserine (R01776, EC 2.3.1.31). Catalysed by homoserine O-acetyltransferase/O-succinyltransferase: metX.
  L-Cysteine <=> Pyruvate. L-Cysteine + H2O <=> Hydrogen sulfide + Pyruvate + Ammonia (R00782, EC 4.4.1.1). Catalysed by cystathionine gamma-lyase: DDQ68_11665.
  3-Sulfino-L-alanine => 3-Sulfinylpyruvate. 3-Sulfino-L-alanine + 2-Oxoglutarate <=> 3-Sulfinylpyruvate + L-Glutamate (R02619, EC 2.6.1.1). Catalysed by aspartate aminotransferase: DDQ68_06170, DDQ68_19285, DDQ68_21285.
  L-Cysteine <=> Mercaptopyruvate. L-Cysteine + 2-Oxoglutarate <=> Mercaptopyruvate + Glutamate (R00896, EC 2.6.1.1). Catalysed by aspartate aminotransferase: DDQ68_06170, DDQ68_19285, DDQ68_21285.
  L-Cysteate <=> 3-Sulfopyruvate. L-Cysteate + 2-Oxoglutarate <=> 3-Sulfopyruvate + L-Glutamate (R02433, EC 2.6.1.1). Catalysed by aspartate aminotransferase: DDQ68_06170, DDQ68_19285, DDQ68_21285.
  L-Cystine => Thiocysteine. L-Cystine + H2O <=> Pyruvate + Ammonia + Thiocysteine (R02408, EC 4.4.1.1). Catalysed by cystathionine gamma-lyase: DDQ68_11665.
  L-Serine => Dehydroalanine. L-Serine <=> Dehydroalanine + H2O (R00590, EC 4.3.1.17). Catalysed by L-serine dehydratase: sdaAB (DDQ68_02955), sdaAA (DDQ68_13975).
  3-Phosphonooxypyruvate <=> 3-Phospho-D-glycerate. 3-Phospho-D-glycerate + NAD+ <=> 3-Phosphonooxypyruvate + NADH + H+ (R01513, EC 1.1.1.95). Catalysed by D-3-phosphoglycerate dehydrogenase / 2-oxoglutarate reductase: DDQ68_05425, DDQ68_10230.
  O-Phospho-L-serine => L-Cysteine. O-Phospho-L-serine + Hydrogen sulfide <=> L-Cysteine + Orthophosphate (R07274, EC 2.5.1.47). Catalysed by cysteine synthase: cysK.
  (2R)-3-Sulfolactate <=> 3-Sulfopyruvate. (2R)-3-Sulfolactate + NAD+ <=> 3-Sulfopyruvate + NADH + H+ (R07136, EC 1.1.1.37). Catalysed by malate dehydrogenase: mdh (DDQ68_20665).

This pathway is Cysteine and methionine metabolism - Hymenobacter nivis.
KEGG pathway hnv00270
Class: Metabolism > Amino acid metabolism

[Modules complete in this genome]
  Cysteine biosynthesis, serine => cysteine (M00021)
